Nicotinate and nicotinamide metabolism - Paralysiella testudinis
KEGG pathway ptes00760
Organism: Paralysiella testudinis (Prokaryotes > Bacteria > Betaproteobacteria > Paralysiella)
The steps and any description are KEGG's general ones. This genome's genes are matched to them by orthology.
Class: Metabolism > Metabolism of cofactors and vitamins

[Reactions]
Nicotinate D-ribonucleotide <=> Deamino-NAD+. ATP + Nicotinate D-ribonucleotide <=> Diphosphate + Deamino-NAD+ (R03005, EC 2.7.7.18). Catalysed by nicotinate-nucleotide adenylyltransferase: nadD (JQU52_00715).
Deamino-NAD+ => NAD+. ATP + Deamino-NAD+ + Ammonia <=> AMP + Diphosphate + NAD+ (R00189, EC 6.3.1.5). Catalysed by NAD+ synthase: nadE (JQU52_08095).
Succinate semialdehyde => Succinate. Succinate semialdehyde + NAD+ + H2O <=> Succinate + NADH + H+ (R00713, EC 1.2.1.16, 1.2.1.24). Catalysed by succinate-semialdehyde dehydrogenase / glutarate-semialdehyde dehydrogenase: JQU52_06900, JQU52_13960; succinate-semialdehyde dehydrogenase: JQU52_10515.
Succinate semialdehyde => Succinate. Succinate semialdehyde + NADP+ + H2O <=> Succinate + NADPH + H+ (R00714, EC 1.2.1.16, 1.2.1.79). Catalysed by succinate-semialdehyde dehydrogenase / glutarate-semialdehyde dehydrogenase: JQU52_06900, JQU52_13960; succinate-semialdehyde dehydrogenase: JQU52_10515.
Nicotinate D-ribonucleotide <=> Nicotinate. Nicotinate D-ribonucleotide + Diphosphate + ADP + Orthophosphate <=> Nicotinate + 5-Phospho-alpha-D-ribose 1-diphosphate + ATP + H2O + H+ (R01724, EC 6.3.4.21). Catalysed by nicotinate phosphoribosyltransferase: pncB (JQU52_11360).
Nicotinate D-ribonucleotide => Nicotinate D-ribonucleoside. Nicotinate D-ribonucleotide + H2O <=> Nicotinate D-ribonucleoside + Orthophosphate (R03346, EC 3.1.3.5). Catalysed by 5'-nucleotidase: JQU52_02440; 5'/3'-nucleotidase: surE (JQU52_12875).
Nicotinamide => Nicotinate. Nicotinamide + H2O <=> Nicotinate + Ammonia (R01268, EC 3.5.1.19). Catalysed by nicotinamidase/pyrazinamidase: JQU52_02960.
Nicotinamide D-ribonucleotide <=> NAD+. ATP + Nicotinamide D-ribonucleotide <=> Diphosphate + NAD+ (R00137, EC 2.7.7.18). Catalysed by nicotinate-nucleotide adenylyltransferase: nadD.
NAD+ => NADP+. ATP + NAD+ <=> ADP + NADP+ (R00104, EC 2.7.1.23). Catalysed by NAD+ kinase: JQU52_12100.
NAD+ => Nicotinamide. NAD+ + Histone N6-acetyl-L-lysine + H2O <=> Nicotinamide + Histone-L-lysine + O-Acetyl-ADP-ribose + H+ (R10633, EC 2.3.1.286). Catalysed by NAD-dependent protein deacetylase/lipoamidase: JQU52_11785.
NAD+ => Nicotinamide. NAD+ + Protein N6-acetyl-L-lysine + H2O <=> Nicotinamide + Protein lysine + O-Acetyl-ADP-ribose + H+ (R10634, EC 2.3.1.286). Catalysed by NAD-dependent protein deacetylase/lipoamidase: JQU52_11785.
NAD+ <=> NADP+. NADPH + NAD+ + H+ <=> NADP+ + NADH + H+ (R13176, EC 7.1.1.1). Catalysed by proton-translocating NAD(P)+ transhydrogenase subunit alpha: JQU52_12200; proton-translocating NAD(P)+ transhydrogenase subunit beta: pntB (JQU52_12195).
Nicotinamide D-ribonucleotide => Nicotinate D-ribonucleotide. Nicotinamide D-ribonucleotide + H2O <=> Nicotinate D-ribonucleotide + Ammonia (R02322, EC 3.5.1.42). Catalysed by nicotinamide-nucleotide amidase: JQU52_00915.
Nicotinamide D-ribonucleotide => Nicotinamide-beta-riboside. Nicotinamide D-ribonucleotide + H2O <=> Nicotinamide-beta-riboside + Orthophosphate (R02323, EC 3.1.3.5). Catalysed by 5'-nucleotidase: JQU52_02440; 5'/3'-nucleotidase: surE.
